Pentose and glucuronate interconversions in Enterococcus faecalis ERR2221346
Subsystem of AGORA2 Enterococcus faecalis ERR2221346, a genome-scale metabolic model of Enterococcus faecalis ERR2221346, version 2.01. It holds 5 reactions and 6 genes.

1. L-arabinitol:NADP oxidoreductase (ABTOXy), EC 1.1.1.21
   L-arabinitol + Nicotinamide adenine dinucleotide phosphate ⇌ L-arabinose + proton + Nicotinamide adenine dinucleotide phosphate - reduced  (cytosol)
   Genes: ERR2221346.contigs.RAST.CDS.2326 or ERR2221346.contigs.RAST.CDS.1601

2. D-mannonate hydrolyase (MNNH), EC 4.2.1.8
   D-Mannonate → 2-Dehydro-3-deoxy-D-gluconate + Water  (cytosol)
   Genes: ERR2221346.contigs.RAST.CDS.908

3. 2-dehydro-3-deoxygluconokinase (DDGLK), EC 2.7.1.178, 2.7.1.45
   2-Dehydro-3-deoxy-D-gluconate + ATP → 2-Dehydro-3-deoxy-D-gluconate 6-phosphate + ADP + proton  (cytosol)
   Genes: ERR2221346.contigs.RAST.CDS.1551

4. L-ribulose-phosphate 4-epimerase (RBP4E), EC 5.1.3.4
   L-Ribulose 5-phosphate ⇌ D-xylulose 5-phosphate(2-)  (cytosol)
   Genes: ERR2221346.contigs.RAST.CDS.2320

5. Rhamnulokinase (RMK2), EC 2.7.1.5
   ATP + L-xylulose ⇌ ADP + proton + L-Xylulose 1-phosphate  (cytosol)
   Genes: ERR2221346.contigs.RAST.CDS.1559

Genes: ERR2221346.contigs.RAST.CDS.2326, ERR2221346.contigs.RAST.CDS.1601, ERR2221346.contigs.RAST.CDS.1551, ERR2221346.contigs.RAST.CDS.908, ERR2221346.contigs.RAST.CDS.2320, ERR2221346.contigs.RAST.CDS.1559